Spliceosome - Python bivittatus (Burmese python)
KEGG pathway pbi03040
Organism: Python bivittatus (Burmese python) (Eukaryotes > Animals > Reptiles > Squamata)
Derived from the reference map by orthology, which does not show that the pathway is active here.
Class: Genetic Information Processing > Transcription

## Genes
103051650: heat shock 70 kDa protein 1-like [K03283]
HSPA8 (103051671): heat shock cognate 71 kDa protein [K03283]
103051884: heat shock 70 kDa protein II [K03283]
103059585: heat shock cognate 71 kDa protein-like [K03283]
SNW1 (103050386): SNW domain-containing protein 1 [K06063]
PPIE (103049196): peptidyl-prolyl cis-trans isomerase E [K09564; EC 5.2.1.8]
PPIH (103057138): peptidyl-prolyl cis-trans isomerase H [K09567; EC 5.2.1.8]
PRPF19 (103065320): pre-mRNA-processing factor 19 [K10599; EC 2.3.2.27]
SNRPB (103059702): small nuclear ribonucleoprotein-associated proteins B and B' [K11086]
SNRPD1 (103064956): small nuclear ribonucleoprotein Sm D1 [K11087]
SNRPD3 (107326285): LOW QUALITY PROTEIN: small nuclear ribonucleoprotein Sm D3 [K11088]
SNRPA (103063773): U1 small nuclear ribonucleoprotein A [K11091]
SNRPA1 (103057645): U2 small nuclear ribonucleoprotein A' [K11092]
SNRNP70 (103062937): U1 small nuclear ribonucleoprotein 70kDa [K11093]
SNRPB2 (103053369): U2 small nuclear ribonucleoprotein B'' [K11094]
SNRPC (103050455): U1 small nuclear ribonucleoprotein C [K11095]
SNRPD2 (103059124): small nuclear ribonucleoprotein Sm D2 [K11096]
SNRPE (103067909): small nuclear ribonucleoprotein E [K11097]
SNRPF (103067306): small nuclear ribonucleoprotein F [K11098]
SNRPG (103054584): small nuclear ribonucleoprotein G [K11099]
SART1 (103048027): U4/U6.U5 tri-snRNP-associated protein 1 [K11984]
LSM2 (103061523): U6 snRNA-associated Sm-like protein LSm2 [K12621]
LSM3 (103056626): U6 snRNA-associated Sm-like protein LSm3 [K12622]
LSM4 (103051378): U6 snRNA-associated Sm-like protein LSm4 [K12623]
LSM5 (103067697): U6 snRNA-associated Sm-like protein LSm5 [K12624]
LSM6 (103060231): U6 snRNA-associated Sm-like protein LSm6 [K12625]
LSM7 (103055404): U6 snRNA-associated Sm-like protein LSm7 [K12626]
LSM8 (103056850): U6 snRNA-associated Sm-like protein LSm8 [K12627]
PRPF4 (103062424): U4/U6 small nuclear ribonucleoprotein PRP4 [K12662]
PPIL1 (103055377): peptidyl-prolyl cis-trans isomerase-like 1 [K12733; EC 5.2.1.8]
HNRNPA1 (103050262): heterogeneous nuclear ribonucleoprotein A1/A3 [K12741]
HNRNPA3 (103062448): heterogeneous nuclear ribonucleoprotein A1/A3 [K12741]
DDX46 (103051633): probable ATP-dependent RNA helicase DDX46 [K12811; EC 5.6.2.7]
DDX39B (103060002): spliceosome RNA helicase DDX39B [K12812; EC 5.6.2.7]
DHX16 (103067712): pre-mRNA-splicing factor ATP-dependent RNA helicase DHX16 [K12813; EC 5.6.2.6]
DHX38 (103064609): pre-mRNA-splicing factor ATP-dependent RNA helicase PRP16 isoform X2 [K12815; EC 5.6.2.6]
CDC40 (103067014): pre-mRNA-processing factor 17 [K12816]
PRPF18 (103048692): pre-mRNA-splicing factor 18 [K12817]
103050846: ATP-dependent RNA helicase DHX8-like [K12818; EC 5.6.2.6]
DHX8 (103053145): ATP-dependent RNA helicase DHX8 [K12818; EC 5.6.2.6]
SLU7 (103050108): pre-mRNA-processing factor SLU7 [K12819]
DHX15 (103053295): pre-mRNA-splicing factor ATP-dependent RNA helicase DHX15 [K12820; EC 5.6.2.6]
PRPF40B (103048120): pre-mRNA-processing factor 40 [K12821]
PRPF40A (103058708): pre-mRNA-processing factor 40 [K12821]
RBM25 (103053603): RNA-binding protein 25 [K12822]
DDX5 (103052053): probable ATP-dependent RNA helicase DDX5 isoform X1 [K12823; EC 5.6.2.7]
TCERG1 (103055289): transcription elongation regulator 1 [K12824]
SF3A1 (103067715): splicing factor 3A subunit 1 [K12825]
SF3A2 (103062107): splicing factor 3A subunit 2 [K12826]
SF3A3 (103057680): splicing factor 3A subunit 3 [K12827]
SF3B1 (103058019): splicing factor 3B subunit 1 isoform X1 [K12828]
SF3B2 (103051945): splicing factor 3B subunit 2 [K12829]
SF3B3 (103062176): splicing factor 3B subunit 3 [K12830]
SF3B4 (103051416): splicing factor 3B subunit 4 [K12831]
SF3B5 (103053197): splicing factor 3B subunit 5 [K12832]
SF3B6 (103062266): pre-mRNA branch site protein p14 [K12833]
PHF5A (103062290): PHD finger-like domain-containing protein 5A [K12834]
DDX42 (103062311): ATP-dependent RNA helicase DDX42 isoform X1 [K12835; EC 5.6.2.7]
U2AF1 (103055544): splicing factor U2AF 35 kDa subunit [K12836]
U2AF2 (103061756): splicing factor U2AF 65 kDa subunit [K12837]
PUF60 (103052082): poly(U)-binding-splicing factor PUF60 [K12838]
SMNDC1 (103051598): survival of motor neuron-related-splicing factor 30 [K12839]
RBM17 (103056812): splicing factor 45 [K12840]
CHERP (103057128): calcium homeostasis endoplasmic reticulum protein [K12841]
U2SURP (103048722): U2-associated protein SR140 [K12842]
PRPF3 (103067210): U4/U6 small nuclear ribonucleoprotein PRP3 [K12843]
PRPF31 (103066004): U4/U6 small nuclear ribonucleoprotein PRP31 [K12844]
SNU13 (103054140): U4/U6 small nuclear ribonucleoprotein SNU13 [K12845]
SNRNP27 (103050087): U4/U6.U5 tri-snRNP-associated protein 3 [K12846]
USP39 (103063897): U4/U6.U5 tri-snRNP-associated protein 2 [K12847]
ZMAT2 (103055379): U4/U6.U5 tri-snRNP component SNU23 [K12848]
PRPF38A (103067648): pre-mRNA-splicing factor 38A [K12849]
PRPF38B (103054498): pre-mRNA-splicing factor 38B [K12850]
EFTUD2 (103052105): 116 kDa U5 small nuclear ribonucleoprotein component [K12852]
SNRNP200 (103062210): U5 small nuclear ribonucleoprotein 200 kDa helicase [K12854; EC 5.6.2.6]
PRPF6 (103051057): pre-mRNA-processing factor 6 [K12855]
PRPF8 (103061059): pre-mRNA-processing factor 8 [K12856]
SNRNP40 (103067888): Prp8 binding protein [K12857]
DDX23 (103050770): probable ATP-dependent RNA helicase DDX23 [K12858; EC 5.6.2.7]
TXNL4A (103050454): U5 snRNP protein, DIM1 family [K12859]
CDC5L (103064862): cell division cycle 5-like protein [K12860]
BCAS2 (103065236): pre-mRNA-splicing factor SPF27 [K12861]
PLRG1 (103053093): pleiotropic regulator 1 [K12862]
CWC15 (103065108): protein CWC15 [K12863]
PQBP1 (103062760): polyglutamine-binding protein 1 [K12865]
WBP11 (103058516): WW domain-binding protein 11 [K12866]
XAB2 (103051574): pre-mRNA-splicing factor SYF1 [K12867]
SYF2 (103056540): pre-mRNA-splicing factor SYF2 [K12868]
CRNKL1 (103064115): crooked neck-like protein 1 [K12869]
ISY1 (103051023): pre-mRNA-splicing factor ISY1 [K12870]
CCDC12 (103051284): coiled-coil domain-containing protein 12 [K12871]
RBM22 (103064428): pre-mRNA-splicing factor RBM22/SLT11 [K12872]
BUD31 (103066207): bud site selection protein 31 [K12873]
AQR (103051490): intron-binding protein aquarius [K12874]
ACIN1 (103062346): apoptotic chromatin condensation inducer in the nucleus isoform X2 [K12875]
RBM8A (103048670): RNA-binding protein 8A [K12876]
MAGOH (103050286): protein mago nashi [K12877]
THOC1 (103059838): THO complex subunit 1 [K12878]
THOC2 (103057371): THO complex subunit 2 [K12879]
THOC3 (103067736): THO complex subunit 3 [K12880]
ALYREF (103064440): THO complex subunit 4 [K12881]
NCBP2 (103062538): nuclear cap-binding protein subunit 2 [K12883]
HNRNPC (103062386): heterogeneous nuclear ribonucleoprotein C1/C2 [K12884]
RBMX (103061107): heterogeneous nuclear ribonucleoprotein G [K12885]
HNRNPK (103054008): heterogeneous nuclear ribonucleoprotein K [K12886]
HNRNPM (103054755): heterogeneous nuclear ribonucleoprotein M [K12887]
HNRNPU (103049582): heterogeneous nuclear ribonucleoprotein U [K12888]
SRSF1 (103054570): serine/arginine-rich splicing factor 1 isoform X2 [K12890]
SRSF2 (103052466): serine/arginine-rich splicing factor 2 [K12891]
SRSF3 (103052423): serine/arginine-rich splicing factor 3 [K12892]
103054799: serine/arginine-rich splicing factor 4/5/6 [K12893]
SRSF6 (103060861): serine/arginine-rich splicing factor 6 [K12893]
SRSF5 (103062968): serine/arginine-rich splicing factor 4/5/6 [K12893]
SRSF4 (103065721): serine/arginine-rich splicing factor 4 [K12893]
SRSF7 (103064852): serine/arginine-rich splicing factor 7 [K12896]
TRA2B (103054460): transformer-2 protein [K12897]
TRA2A (103067533): transformer-2 protein [K12897]
SRSF10 (103067989): serine/arginine-rich splicing factor 10 [K12900]
EIF4A3 (103063816): eukaryotic initiation factor 4A-III [K13025; EC 5.6.2.7]
SF1 (103067402): splicing factor 1 [K13095]
FUS (103051127): RNA-binding protein FUS [K13098]
GPKOW (103049239): G patch domain and KOW motifs-containing protein [K13101]
BUD13 (103051085): pre-mRNA-splicing factor CWC26 [K13106]
RBMX2 (103067175): RNA-binding motif protein, X-linked 2 [K13107]
SNIP1 (103064889): smad nuclear-interacting protein 1 [K13108]
THOC5 (103062330): THO complex subunit 5 [K13174]
THOC6 (103063273): THO complex subunit 6 [K13175]
THOC7 (103050236): THO complex subunit 7 [K13176]
112540914: U2 spliceosomal RNA [K14277]
112541693: U2 spliceosomal RNA [K14277]
112543388: U2 spliceosomal RNA [K14277]
112541637: U5 spliceosomal RNA [K14279]
112542560: U5 spliceosomal RNA [K14279]
CASC3 (103065364): protein CASC3 [K14323]
SRSF9 (103063914): serine/arginine-rich splicing factor 9 [K21123]
CWC25 (103058771): pre-mRNA-splicing factor CWC25 [K28450]
YJU2 (103061847): splicing factor YJU2 [K28527]
